Cobalamine/B12 biosynthesis in Syntrophus aciditrophicus SB

Genome GCF_000013405.1 (Thermodesulfobacteriota); 2 of 24 orthologous groups present.

- CysG, Uroporphyrinogen-III C-methyltransferase (COG0007; EC 2.1.1.107): SYN_RS02745 (WP_041584655.1, 509 aa)
- BtuR, ATP:corrinoid adenosyltransferase (COG2109; EC 2.5.1.17): SYN_RS13135 (WP_011418685.1, 176 aa)
Not found in this genome: CobF (COG2243), CobJ (COG1010), CobM (COG2875), CobK (COG2099), CobL (COG2241), CobL (COG2242), CobH (COG2082), CobB (COG1797), CobN (COG1429), CobT2 (COG4547), PduO (COG2096), CobQ (COG1492), CbiB (COG1270), CobY (COG2266), CobU (COG2087), CobS (COG0368), CbiK (COG4822), SirB (COG2138), CbiG (COG2073), CbiD (COG1903), CobT (COG2038), CbiZ (COG1865)
